Organism: Zea mays. PlantSEED functional roles with their genes and reactions; genes were assigned by protein similarity to curated Arabidopsis enzymes.

Callose synthase (EC 2.4.1.34)
  genes: LOC100216809 (GRMZM2G326643_P01), GRMZM2G111525_P01, LOC100383026 (GRMZM2G111529_P01), LOC101202728 (GRMZM5G840560_P01), LOC100502361 (GRMZM2G180951_P01), LOC101202728 (GRMZM2G004087_P01), AC190909.3_FGP004, LOC100280338 (GRMZM2G430680_P02), LOC101202728 (GRMZM2G553532_P01), LOC103626482 (GRMZM2G059212_P01), AC190909.3_FGP003, GRMZM5G878944_P02, GRMZM2G367251_P01, LOC103651198 (GRMZM2G022856_P01), AC234187.1_FGP007, GRMZM2G327884_P01, LOC100382339 (GRMZM2G471139_P01), GRMZM2G442324_P01, LOC103644387 (GRMZM2G453794_P01), GRMZM2G409071_P01, GRMZM2G115589_P01, LOC103648138 (GRMZM2G435993_P01), AC213592.2_FGP002, LOC100502361 (GRMZM2G341918_P02), GRMZM2G129486_P01, LOC103651639 (GRMZM2G084802_P01), LOC100382339 (GRMZM2G465764_P01), LOC103651639 (GRMZM2G022841_P01)
  UDP => UDP-GLUCOSE

PlantSEED subsystem: Callose biosynthesis.
Class: Cell wall
MetaCyc pathways covered: 1,3-β-D-glucan biosynthesis